Organism: Notoacmeibacter ruber. Proteins placed by automatic annotation (unreviewed entries).

Sub-pathway: lipid IV(A) from (3R)-3-hydroxytetradecanoyl-[acyl-carrier-protein] and UDP-N-acetyl-alpha-D-glucosamine
Step 2 of 6: UDP-3-O-acyl-N-acetylglucosamine deacetylase (EC 3.5.1.108). Genes: lpxC (D8780_08150, A0A3L7JC13)
  a UDP-3-O-[(3R)-3-hydroxyacyl]-N-acetyl-alpha-D-glucosamine + H2O = a UDP-3-O-[(3R)-3-hydroxyacyl]-alpha-D-glucosamine + acetate [RHEA:67816]
Step 6 of 6: tetraacyldisaccharide 4'-kinase (EC 2.7.1.130). Genes: lpxK (D8780_02695, A0A3L7JCI8)
  a lipid A disaccharide + ATP = a lipid IVA + ADP + H(+) [RHEA:67840]

Pathway: lipid IV(A) biosynthesis (glycolipid biosynthesis) in Notoacmeibacter ruber.
